A KEGG organism pathway
Organism: Weissella koreensis (Prokaryotes > Bacteria > Bacilli > Weissella)
The steps and any description are KEGG's general ones. This genome's genes are matched to them by orthology.

Reaction sequence 1:
1. Pyruvate + Thiamin diphosphate => 2-(alpha-Hydroxyethyl)thiamine diphosphate. Pyruvate + Thiamin diphosphate <=> 2-(alpha-Hydroxyethyl)thiamine diphosphate + CO2 (R00014, EC 1.2.4.1). Catalysed by pyruvate dehydrogenase E1 component subunit alpha: WKK_06335; pyruvate dehydrogenase E1 component subunit beta: WKK_06340.
2. 2-(alpha-Hydroxyethyl)thiamine diphosphate + Enzyme N6-(lipoyl)lysine <=> [Dihydrolipoyllysine-residue acetyltransferase] S-acetyldihydrolipoyllysine + Thiamin diphosphate (R03270, EC 1.2.4.1). Catalysed by pyruvate dehydrogenase E1 component subunit alpha: WKK_06335; pyruvate dehydrogenase E1 component subunit beta: WKK_06340.
3. [Dihydrolipoyllysine-residue acetyltransferase] S-acetyldihydrolipoyllysine <=> Acetyl-CoA + Enzyme N6-(dihydrolipoyl)lysine. Acetyl-CoA + Enzyme N6-(dihydrolipoyl)lysine <=> CoA + [Dihydrolipoyllysine-residue acetyltransferase] S-acetyldihydrolipoyllysine (R02569, EC 2.3.1.12). Catalysed by pyruvate dehydrogenase E2 component (dihydrolipoyllysine-residue acetyltransferase): WKK_06345.
- Alternative to steps 1-3: Pyruvate => Acetyl-CoA. Pyruvate + CoA + NAD+ <=> Acetyl-CoA + CO2 + NADH + H+ (R00209, EC 1.2.1.104). Catalysed by pyruvate dehydrogenase E1 component subunit alpha: WKK_06335; pyruvate dehydrogenase E1 component subunit beta: WKK_06340; dihydrolipoyl dehydrogenase: WKK_06350; pyruvate dehydrogenase E2 component (dihydrolipoyllysine-residue acetyltransferase): WKK_06345.
4. Enzyme N6-(dihydrolipoyl)lysine <=> Enzyme N6-(lipoyl)lysine. Enzyme N6-(dihydrolipoyl)lysine + NAD+ <=> Enzyme N6-(lipoyl)lysine + NADH + H+ (R07618, EC 1.8.1.4). Catalysed by dihydrolipoyl dehydrogenase: WKK_06350.

Reaction sequence 2:
1. Acetyl-CoA <=> Acetyl phosphate. Acetyl-CoA + Orthophosphate <=> CoA + Acetyl phosphate (R00230, EC 2.3.1.8). Catalysed by phosphate acetyltransferase: WKK_01985.
2. Acetyl phosphate <=> Acetate. ATP + Acetate <=> ADP + Acetyl phosphate (R00315, EC 2.7.2.1). Catalysed by acetate kinase: WKK_00715.

Further reactions:
- Phosphoenolpyruvate => Pyruvate. ATP + Pyruvate <=> ADP + Phosphoenolpyruvate (R00200, EC 2.7.1.40). Catalysed by pyruvate kinase: WKK_01750.
- Pyruvate => Acetyl phosphate. Pyruvate + Orthophosphate + Oxygen <=> Acetyl phosphate + Hydrogen peroxide + CO2 (R00207, EC 1.2.3.3). Catalysed by pyruvate oxidase: WKK_00165.
- Acetyl phosphate => Acetate. Acetyl phosphate + H2O <=> Acetate + Orthophosphate (R00317, EC 3.6.1.7). Catalysed by acylphosphatase: WKK_03420.
- Acetyl-CoA => Acetoacetyl-CoA. 2 Acetyl-CoA <=> CoA + Acetoacetyl-CoA (R00238, EC 2.3.1.9). Catalysed by acetyl-CoA C-acetyltransferase: WKK_06520.
- (R)-Lactate <=> Pyruvate. (R)-Lactate + NAD+ <=> Pyruvate + NADH + H+ (R00704, EC 1.1.1.28). Catalysed by D-lactate dehydrogenase: WKK_02840, WKK_02845.
- Phosphoenolpyruvate => Pyruvate. Nucleoside triphosphate + Pyruvate <=> NDP + Phosphoenolpyruvate (R02320, EC 2.7.1.40). Catalysed by pyruvate kinase: WKK_01750.
- (S)-Malate => (S)-Lactate. (S)-Malate <=> (S)-Lactate + CO2 (R11074, EC 4.1.1.101). Catalysed by malolactic enzyme: WKK_06580.
- Acetaldehyde <=> Acetyl-CoA. Acetaldehyde + CoA + NAD+ <=> Acetyl-CoA + NADH + H+ (R00228, EC 1.2.1.10). Catalysed by acetaldehyde dehydrogenase / alcohol dehydrogenase: WKK_04280.
- Ethanol <=> Acetaldehyde. Ethanol + NAD+ <=> Acetaldehyde + NADH + H+ (R00754, EC 1.1.1.1). Catalysed by acetaldehyde dehydrogenase / alcohol dehydrogenase: WKK_04280; alcohol dehydrogenase, propanol-preferring: WKK_02580.
- Methylglyoxal <=> (S)-Lactaldehyde. (S)-Lactaldehyde + NADP+ <=> Methylglyoxal + NADPH + H+ (R02260, EC 1.1.1.283). Catalysed by methylglyoxal/glyoxal reductase: WKK_05705.

Name of this pathway: Pyruvate metabolism - Weissella koreensis
KEGG pathway wko00620
Class: Metabolism > Carbohydrate metabolism

Modules complete in this genome:
- Phosphate acetyltransferase-acetate kinase pathway, acetyl-CoA => acetate (M00579)
- Pyruvate oxidation, pyruvate => acetyl-CoA (M00307)
